MapMan bin: RNA processing > organelle machinery > RNA modification > C-to-U RNA editing > PPR-type RNA editing factor activities > RNA editing factor (RARE1)
Species: Davidia involucrata
Database: MapMan bin assignment (PLAZA 5.0)
Identifier: 16.11.3.3.4.54
Parent bin: RNA processing > organelle machinery > RNA modification > C-to-U RNA editing > PPR-type RNA editing factor activities

Genes assigned to this bin (1):
- Dinv09213
